Tyrosine, Tryptophan, and Phenylalanine Metabolism in Rheinheimera texasensis DSM 17496
Subsystem of EMBL GEMs Rheinheimera texasensis DSM 17496, a genome-scale metabolic model of Rheinheimera texasensis DSM 17496. It holds 20 reactions and 19 genes.
The model file names no subsystems; reactions are grouped by the subsystem or pathway that their identifiers have in BiGG, VMH, KEGG or MetaCyc, so a group may be only a fragment of its pathway.

1. 3-deoxy-D-arabino-heptulosonate 7-phosphate synthetase, EC 2.5.1.54
   D-Erythrose 4-phosphate + H2O + Phosphoenolpyruvate → 2-Dehydro-3-deoxy-D-arabino-heptonate 7-phosphate + Phosphate  (cytosol)
   Genes: WP_031564682.1 or WP_031566134.1

2. 3-dehydroquinate synthase, EC 4.2.3.4
   2-Dehydro-3-deoxy-D-arabino-heptonate 7-phosphate → 3-Dehydroquinate + Phosphate  (cytosol)
   Genes: WP_031567219.1

3. 3-dehydroquinate dehydratase, irreversible, EC 4.2.1.10
   3-Dehydroquinate → 3-Dehydroshikimate + H2O  (cytosol)
   Genes: WP_031568650.1

4. Shikimate dehydrogenase, EC 1.1.1.282
   3-Dehydroshikimate + H+ + Nicotinamide adenine dinucleotide phosphate - reduced ⇌ Nicotinamide adenine dinucleotide phosphate + Shikimate  (cytosol)
   Genes: WP_031567907.1

5. Shikimate kinase, EC 2.7.1.71
   ATP + Shikimate → ADP + H+ + Shikimate 5-phosphate  (cytosol)
   Genes: WP_031567217.1

6. 3-phosphoshikimate 1-carboxyvinyltransferase, EC 2.5.1.19
   Phosphoenolpyruvate + Shikimate 5-phosphate ⇌ 5-O-(1-Carboxyvinyl)-3-phosphoshikimate + Phosphate  (cytosol)
   Genes: WP_031564414.1

7. Chorismate synthase, EC 4.2.3.5
   5-O-(1-Carboxyvinyl)-3-phosphoshikimate → Chorismate + Phosphate  (cytosol)
   Genes: WP_031565220.1

8. Anthranilate synthase, EC 4.1.3.27
   Chorismate + L-Glutamine → Anthranilate + L-Glutamate + H+ + Pyruvate  (cytosol)
   Genes: WP_031571088.1 and WP_037046643.1

9. Anthranilate phosphoribosyltransferase, EC 2.4.2.18
   Anthranilate + 5-Phospho-alpha-D-ribose 1-diphosphate → Diphosphate + N-(5-Phospho-D-ribosyl)anthranilate  (cytosol)
   Genes: WP_037046643.1 or WP_084164088.1

10. Phosphoribosylanthranilate isomerase (irreversible), EC 5.3.1.24
   N-(5-Phospho-D-ribosyl)anthranilate → 1-(2-Carboxyphenylamino)-1-deoxy-D-ribulose 5-phosphate  (cytosol)
   Genes: WP_031571097.1

11. Indole-3-glycerol-phosphate synthase, EC 4.1.1.48
   1-(2-Carboxyphenylamino)-1-deoxy-D-ribulose 5-phosphate + H+ → C'-(3-Indolyl)-glycerol 3-phosphate + CO2 + H2O  (cytosol)
   Genes: WP_031571097.1

12. Tryptophan synthase (indoleglycerol phosphate), EC 4.2.1.20
   C'-(3-Indolyl)-glycerol 3-phosphate + L-Serine → Glyceraldehyde 3-phosphate + H2O + L-Tryptophan  (cytosol)
   Genes: WP_031571098.1 and WP_031571101.1

13. Tryptophan synthase (indoleglycerol phosphate), EC 4.2.1.20
   C'-(3-Indolyl)-glycerol 3-phosphate → Glyceraldehyde 3-phosphate + Indole  (cytosol)
   Genes: WP_031571098.1 and WP_031571101.1

14. Tryptophan synthase (indole), EC 4.2.1.20
   Indole + L-Serine → H2O + L-Tryptophan  (cytosol)
   Genes: WP_031571098.1 and WP_031571101.1

15. Phenylalanine transaminase, EC 2.6.1.9
   2-Oxoglutarate + L-Phenylalanine ⇌ L-Glutamate + Phenylpyruvate  (cytosol)
   Genes: WP_031570439.1 or WP_031571467.1

16. Tyrosine transaminase, EC 2.6.1.1, 2.6.1.5, 2.6.1.57
   2-Oxoglutarate + L-Tyrosine ⇌ 3-(4-Hydroxyphenyl)pyruvate + L-Glutamate  (cytosol)
   Genes: WP_031570439.1 or WP_031571467.1

17. Chorismate mutase, EC 5.4.99.5
   Chorismate → Prephenate  (cytosol)
   Genes: WP_051685743.1 or WP_084164578.1

18. Prephenate dehydrogenase, EC 1.3.1.12
   Nicotinamide adenine dinucleotide + Prephenate → 3-(4-Hydroxyphenyl)pyruvate + CO2 + Nicotinamide adenine dinucleotide - reduced  (cytosol)
   Genes: WP_051685743.1

19. Prephenate dehydratase, EC 4.2.1.91
   H+ + Prephenate → CO2 + H2O + Phenylpyruvate  (cytosol)
   Genes: WP_084164578.1

20. Indole 3 pyruvate decarboxylase, EC 4.1.1.74
   H+ + Indolepyruvate ⇌ CO2 + Indole 3 acetaldehyde  (cytosol)
   Genes: WP_031569174.1

Genes: WP_037046643.1, WP_084164088.1, WP_031571088.1, WP_051685743.1, WP_084164578.1, WP_031565220.1, WP_031564682.1, WP_031566134.1, WP_031567219.1, WP_031568650.1, WP_031571097.1, WP_031569174.1, WP_031570439.1, WP_031571467.1, WP_031564414.1, WP_031567907.1, WP_031567217.1, WP_031571098.1, WP_031571101.1